# Secondary metabolism > terpenoids > carotenoid biosynthesis > carotenes > zeta-carotene desaturase (ZDS)

Organism: Malus domestica
Source: MapMan bin assignment (PLAZA 5.0)

Genes assigned to this bin (2):
- MD04G1220900
- MD12G1237300

Identifier: 9.1.6.1.4
Parent bin: Secondary metabolism > terpenoids > carotenoid biosynthesis > carotenes
